LPERR04G19570 targets
Leersia perrieri, PlantRegMap

Method: promoter scan with the factor's binding motif, no further support

Genes with the motif in their promoter (99):
EPlLPEG00000000138, EPlLPEG00000000268, EPlLPEG00000001270, EPlLPEG00000001450, EPlLPEG00000001842, LPERR01G06980, LPERR01G11900, LPERR01G15090, LPERR01G16640, LPERR01G20270, LPERR01G22220, LPERR01G25680, LPERR01G26040, LPERR01G33300, LPERR01G33400, LPERR01G33740, LPERR01G34190, LPERR01G34220, LPERR01G34830, LPERR01G40060, LPERR02G00530, LPERR02G07270, LPERR02G09640, LPERR02G10600, LPERR02G27840,
LPERR03G04110, LPERR03G06080, LPERR03G08540, LPERR03G10890, LPERR03G13690, LPERR03G26550, LPERR03G29560, LPERR03G34240, LPERR04G00870, LPERR04G05800, LPERR04G12690, LPERR04G13230, LPERR04G13240, LPERR04G14520, LPERR04G20630, LPERR04G22690, LPERR04G22700, LPERR04G24110, LPERR05G05700, LPERR05G07130, LPERR05G10880, LPERR05G15430, LPERR05G16040, LPERR05G21960, LPERR06G03190,
LPERR06G13600, LPERR06G18770, LPERR07G00260, LPERR07G02940, LPERR07G03010, LPERR07G07090, LPERR07G08770, LPERR07G09850, LPERR07G10190, LPERR07G16210, LPERR07G23340, LPERR08G10370, LPERR08G13400, LPERR08G18180, LPERR08G18720, LPERR08G18840, LPERR09G00040, LPERR09G02080, LPERR09G04460, LPERR09G07080, LPERR09G11890, LPERR10G03950, LPERR10G06020, LPERR10G09990, LPERR10G10160,
LPERR10G10380, LPERR10G12040, LPERR10G14990, LPERR10G15100, LPERR11G03390, LPERR11G05180, LPERR11G05190, LPERR11G06550, LPERR11G06560, LPERR11G06640, LPERR11G06760, LPERR11G10400, LPERR11G13860, LPERR11G13870, LPERR12G00050, LPERR12G02810, LPERR12G05560, LPERR12G11100, LPERR12G11110, LPERR12G11810, LPERR12G12390, LPERR12G13300, LPERR12G14050, MLO
